Arginine biosynthesis - Kluyvera ascorbata
KEGG pathway kas00220
Organism: Kluyvera ascorbata (Prokaryotes > Bacteria > Enterobacteria > Kluyvera)
Genes are placed on KEGG's reference pathway by orthology. The organism may not use every step.
Class: Metabolism > Amino acid metabolism

## Ornithine biosynthesis, glutamate => ornithine (module M00028, complete in this genome)
Step 1: L-Glutamate => N-Acetyl-L-glutamate. Acetyl-CoA + L-Glutamate <=> CoA + N-Acetyl-L-glutamate (R00259, EC 2.3.1.1). Catalysed by amino-acid N-acetyltransferase: argA (KATP_08770).
Step 2: N-Acetyl-L-glutamate => N-Acetyl-L-glutamate 5-phosphate. ATP + N-Acetyl-L-glutamate <=> ADP + N-Acetyl-L-glutamate 5-phosphate (R02649, EC 2.7.2.8). Catalysed by acetylglutamate kinase: argB (KATP_44030).
Step 3: N-Acetyl-L-glutamate 5-phosphate => N-Acetyl-L-glutamate 5-semialdehyde. N-Acetyl-L-glutamate 5-semialdehyde + Orthophosphate + NADP+ <=> N-Acetyl-L-glutamate 5-phosphate + NADPH + H+ (R03443, EC 1.2.1.38). Catalysed by N-acetyl-gamma-glutamyl-phosphate reductase: argC (KATP_44040).
Step 4: N-Acetyl-L-glutamate 5-semialdehyde => N-Acetylornithine. N-Acetylornithine + 2-Oxoglutarate <=> N-Acetyl-L-glutamate 5-semialdehyde + L-Glutamate (R02283, EC 2.6.1.11). Catalysed by acetylornithine/N-succinyldiaminopimelate aminotransferase: argD_1 (KATP_03600).
Step 5: N-Acetylornithine => L-Ornithine. N-Acetylornithine + H2O <=> Acetate + L-Ornithine (R00669, EC 3.5.1.16). Catalysed by acetylornithine deacetylase: KATP_21970, argE (KATP_44050).

## Arginine biosynthesis, ornithine => arginine (module M00844, complete in this genome)
Step 1: Carbamoyl phosphate + L-Ornithine => L-Citrulline. Carbamoyl phosphate + L-Ornithine <=> Orthophosphate + L-Citrulline (R01398, EC 2.1.3.3). Catalysed by ornithine carbamoyltransferase: arcB_2 (KATP_40180).
Step 2: L-Citrulline + L-Aspartate => N-(L-Arginino)succinate. ATP + L-Citrulline + L-Aspartate <=> AMP + Diphosphate + N-(L-Arginino)succinate (R01954, EC 6.3.4.5). Catalysed by argininosuccinate synthase: argG (KATP_05230).
Step 3: N-(L-Arginino)succinate => L-Arginine + Fumarate. N-(L-Arginino)succinate <=> Fumarate + L-Arginine (R01086, EC 4.3.2.1). Catalysed by argininosuccinate lyase: argH (KATP_44020).

## Ornithine-ammonia cycle (module M00978, partly present)
Step 1: Ammonia => L-Glutamine. ATP + L-Glutamate + Ammonia <=> ADP + Orthophosphate + L-Glutamine (R00253, EC 6.3.1.2). Catalysed by glutamine synthetase: glnA (KATP_44760).
Step 2: L-Glutamine => Carbamoyl phosphate. 2 ATP + L-Glutamine + HCO3- + H2O <=> 2 ADP + Orthophosphate + L-Glutamate + Carbamoyl phosphate (R00575, EC 6.3.5.5). Catalysed by carbamoyl-phosphate synthase large subunit: carB (KATP_38430); carbamoyl-phosphate synthase small subunit: carA (KATP_38440).
Step 3: Carbamoyl phosphate => L-Citrulline. Reaction R01398 (arcB_2), as in step 1 of module M00844.
Step 4: L-Citrulline => N-(L-Arginino)succinate. Reaction R01954 (argG), as in step 2 of module M00844.
Step 5: N-(L-Arginino)succinate => L-Arginine. Reaction R01086 (argH), as in step 3 of module M00844.
Step 6: L-Arginine => CO2 + Ammonia. Reaction R13308. No gene is listed for this step.

## Further reactions
* N-Acetyl-L-citrulline => L-Citrulline. N-Acetyl-L-citrulline + H2O <=> Acetate + L-Citrulline (R09107, EC 3.5.1.16). Catalysed by acetylornithine deacetylase: KATP_21970, argE.
* L-Arginine => L-Ornithine + Urea. L-Arginine + H2O <=> L-Ornithine + Urea (R00551, EC 3.5.3.1). Catalysed by arginase: KATP_23260.
* Ammonia <=> Carbamoyl phosphate. ATP + Ammonia + HCO3- <=> ADP + Carbamoyl phosphate + H2O (R00150, EC 2.7.2.2). Catalysed by carbamate kinase: yahI (KATP_41600).
* L-Glutamate <=> Ammonia. L-Glutamate + NADP+ + H2O <=> 2-Oxoglutarate + Ammonia + NADPH + H+ (R00248, EC 1.4.1.4). Catalysed by glutamate dehydrogenase (NADP+): KATP_26040.
* L-Glutamine => Ammonia. L-Glutamine + H2O <=> L-Glutamate + Ammonia (R00256, EC 3.5.1.2, 6.3.5.5). Catalysed by glutaminase: glsA (KATP_22960); carbamoyl-phosphate synthase large subunit: carB; carbamoyl-phosphate synthase small subunit: carA.
* Urea <=> Urea-1-carboxylate. ATP + Urea + HCO3- <=> ADP + Orthophosphate + Urea-1-carboxylate (R00774, EC 6.3.4.6). Catalysed by urea/guanidine carboxylase: KATP_35460.
* Urea-1-carboxylate => CO2. Urea-1-carboxylate + H2O <=> 2 CO2 + 2 Ammonia (R00005, EC 3.5.1.54). Catalysed by allophanate hydrolase: KATP_35470.
* 2-Oxoglutarate => L-Glutamate. L-Alanine + 2-Oxoglutarate <=> Pyruvate + L-Glutamate (R00258, EC 2.6.1.2). Catalysed by alanine-synthesizing transaminase: KATP_13830.
* 2-Oxoglutarate => L-Glutamate. L-Aspartate + 2-Oxoglutarate <=> Oxaloacetate + L-Glutamate (R00355, EC 2.6.1.1). Catalysed by aspartate aminotransferase: KATP_29810.

## Compounds on the reference map, across all species
CO2; Ammonia; L-Glutamate; 2-Oxoglutarate; L-Aspartate; L-Arginine; L-Glutamine; L-Ornithine; Urea; Fumarate; Carbamoyl phosphate; L-Citrulline; N-Acetylornithine; N-Acetyl-L-glutamate; Urea-1-carboxylate; N-Acetyl-L-glutamate 5-semialdehyde; N-(L-Arginino)succinate; N-Acetyl-L-glutamate 5-phosphate; N-Acetyl-L-citrulline; LysW-L-glutamate; LysW-L-glutamyl 5-phosphate; LysW-L-glutamate 5-semialdehyde; LysW-L-ornithine

## Modules complete in this genome
* Ornithine biosynthesis, glutamate => ornithine (M00028)
* Arginine biosynthesis, ornithine => arginine (M00844)

## Related pathways
* Citrate cycle (TCA cycle); Pyrimidine metabolism; Alanine, aspartate and glutamate metabolism; Arginine and proline metabolism; D-Amino acid metabolism; Nitrogen metabolism
